Organism: Mus caroli. Proteins placed by automatic annotation (unreviewed entries).

Sub-pathway: pyridoxal 5'-phosphate from pyridoxal
Step 1 of 1: pyridoxal kinase (EC 2.7.1.35). Genes: Pdxk (A0A6P5QP74)
  pyridoxal + ATP = pyridoxal 5'-phosphate + ADP + H(+) [RHEA:10224]
  pyridoxamine + ATP = pyridoxamine 5'-phosphate + ADP + H(+) [RHEA:25104]
  pyridoxine + ATP = pyridoxine 5'-phosphate + ADP + H(+) [RHEA:25108]

Sub-pathway: pyridoxal 5'-phosphate from pyridoxine 5'-phosphate
Step 1 of 1: pyridoxal 5'-phosphate synthase (EC 1.4.3.5). Genes: Pnpo (A0A6P5QN40)
  pyridoxine 5'-phosphate + O2 = pyridoxal 5'-phosphate + H2O2 [RHEA:15149]
  pyridoxamine 5'-phosphate + O2 + H2O = pyridoxal 5'-phosphate + H2O2 + NH4(+) [RHEA:15817]

Pathway: pyridoxal 5'-phosphate salvage (cofactor metabolism) in Mus caroli.
